Ubiquinone biosynthesis in Atrichornis clamosus

Class: Cofactor biosynthesis. Proteins placed by automatic annotation (unreviewed entries).

Other members. Genes: Coq8a (ATRCLA_R00189, A0A852PA11), Coq9 (ATRCLA_R02127, A0A852PJS2)
